L-lysine biosynthesis VI

Organism: Zea mays NC358
Source: MaizeGDB_E2P2_NC358 E2P2 pathway table (computationally predicted pathway/genome database)

Identifier: PWY-5097
Pathway class: L-lysine Biosynthesis
Evidence in the reference record: computational

Summary (from the reference record of this pathway):
Lysine biosynthesis in plants was thought to be identical to the prokaryotic DAP (diaminopimelate) pathway that uses N-succinylated intermediates [PMID 15652176] (See L-lysine biosynthesis I in MetaCyc). However the Arabidopsis genome does not contain a tetrahydrodipicolinate succinylase homolog catalyzing reaction EC 2.3.1.117. Further more, the Arabidopsis homologs of N-succinyldiaminopimelate-aminotransferase and N-succinyl-L-diaminopimelate desuccinylase, catalyzing the consequent steps 2.6.1.17 and 3.5.1.18, respectively, are not likely to function in lysine biosynthesis[PMID 15652176]. It suggested that plants may synthesize lysine via an enzyme that by pass the three reactions by directly converting tetrahydrodipicolinate to L,L-diaminopimelate. An recent article by Hudson and colleagues [PMID 16361515] indeed demonstrated that Arabidopsis has an functional L,L-diaminopimelate aminotransferase that fulfills the catalytic activity. In addition, this enzymatic activity was detected in several other plant species including soybean, spinach, and moss (P. patens) [PMID 16361515]. The Arabidopsis enzyme catalyzes a reversible reaction. Although the forward reaction towards lysine biosynthesis is unfavorable, the enzyme was shown to be involved in lysine biosynthesis under physiological conditions by functional complementation of the E.coli lysine biosynthesis double mutant of dapD and dapE. The first committed enzyme of lysine biosynthesis, dihydrodipicolinate synthase, is feedback regulated by lysine[PMID 8000011]. Its catalyzed reaction is the rate-limiting step for lysine biosynthesis. L,L-diaminopimelate aminotransferase may impose another regulation point of lysine biosynthesis. Using maize cultured embryo cells, it was shown that the overall rate of lysine synthesis is in the same range of the forward reaction catalyzed by L,L-diaminopimelate aminotransferase [PMID 16361515]. Lysine biosynthesis occurs within chloroplasts. No evidence exists for extra plastidic location of the pathway [PMID 15652176]. General Background Several pathways have been recognized in bacteria, most algae, fungi and higher plants for the biosynthesis of lysine. They are divided into two groups - the diaminopimelate (DAP) pathways, and the L-2-aminoadipate (AAA) pathways. In the pathways that belong to the DAP group, lysine is produced from aspartate (along with methionine, threonine and isoleucine). All of these pathways share the upper segments, which include the four steps required for conversion of L-aspartate to (S)-2,3,4,5-tetrahydrodipicolinate. They also share the last step, which is the conversion of the intermediate meso-diaminopimelate (D,L-DAP, or meso-DAP) to lysine. However, these pathways differ in the routes leading from (S)-2,3,4,5-tetrahydrodipicolinate to meso-diaminopimelate. The four variations include: (I) the succinylase variant (see L-lysine biosynthesis I), which involves succinylated intermediates. In this route (S)-2,3,4,5-tetrahydrodipicolinate is coverted to meso-diaminopimelate in four enzymatic steps. (II) the acetylase variant (see L-lysine biosynthesis II), which involves acetylated intermediates. This route also involves four enzymatic steps for the conversion of (S)-2,3,4,5-tetrahydrodipicolinate to meso-diaminopimelate. (III) the dehydrogenase variant (see L-lysine biosynthesis III), in which (S)-2,3,4,5-tetrahydrodipicolinate is converted to meso-diaminopimelate in a single enzymatic step. (IV) the diaminopimelate-aminotransferase variant (see L-lysine biosynthesis VI), in which (S)-2,3,4,5-tetrahydrodipicolinate is converted to meso-diaminopimelate in two steps. (VI) the L,L-diaminopimelate aminotransferase variant (this pathway), in which (S)-2,3,4,5-tetrahydrodipicolinate is converted to L,L-diaminopimelate in a single step. In addition to lysine, the pathways in this group also produce meso-DAP, which is an important metabolite on its own (for example, as a constituent of bacterial cell wall peptidoglycan). The two other pathways belong to the L-2-aminoadipate group. They are found in organisms that have no requirement for meso-DAP, as it is not a component of their cell walls. These pathways also share the first segments, leading to the synthesis of the intermediate α-aminoadipate. However, in yeast and fungi, as well as Euglena, the pathway continues with the key enzyme α-aminoadipate reductase, leading to the intermediate saccharopine (see L-lysine biosynthesis IV), while in prokaryotes the pathway continues in a path similar to bacterial arginine biosynthesis (see L-lysine biosynthesis V). Most of the bacteria which have been investigated in detail appear to utilize only one of these pathways [PMID 1906065]. A few exceptions include Paenibacillus macerans, in which variants (II) and (III) seem to coexist, and Corynebacterium glutamicum, in which variant (I) and (III) coexist [PMID 1906065]. Lysine is one of the 10 essential amino acids that mammals are unable to synthesize, and must therefore acquire in their diets.

Reactions in order:
1. L-aspartate + ATP => L-aspartyl-4-phosphate + ADP (EC 2.7.2.4; ASPARTATEKIN-RXN)
   enzyme: aspartate kinase, encoded by Zm00037ab064710, Zm00037ab094870, Zm00037ab097430, Zm00037ab143220, Zm00037ab178380, Zm00037ab178390, Zm00037ab178410, Zm00037ab182470, Zm00037ab222200, Zm00037ab252800, Zm00037ab260260, Zm00037ab296810, Zm00037ab313390, Zm00037ab425200
2. L-aspartyl-4-phosphate + NADPH + H+ <=> L-aspartate 4-semialdehyde + phosphate + NADP+ (EC 1.2.1.11; ASPARTATE-SEMIALDEHYDE-DEHYDROGENASE-RXN)
   enzyme: aspartate-semialdehyde dehydrogenase, encoded by Zm00037ab216730
3. pyruvate + L-aspartate 4-semialdehyde => (2S,4S)-4-hydroxy-2,3,4,5-tetrahydrodipicolinate + H2O + H+ (EC 4.3.3.7; DIHYDRODIPICSYN-RXN)
   enzyme: 4-hydroxy-tetrahydrodipicolinate synthase, encoded by Zm00037ab073500, Zm00037ab231700, Zm00037ab392870
4. (2S,4S)-4-hydroxy-2,3,4,5-tetrahydrodipicolinate + NAD(P)H + H+ => (S)-2,3,4,5-tetrahydrodipicolinate + NAD(P)+ + H2O (EC 1.17.1.8; RXN-14014)
   enzyme: 4-hydroxy-tetrahydrodipicolinate reductase, encoded by Zm00037ab001140, Zm00037ab177210, Zm00037ab402420
5. (S)-2,3,4,5-tetrahydrodipicolinate + L-glutamate + H2O + H+ <=> L,L-diaminopimelate + 2-oxoglutarate (EC 2.6.1.83; RXN-7737)
   enzyme: LL-diaminopimelate aminotransferase, encoded by Zm00037ab008510, Zm00037ab014390, Zm00037ab400180
6. L,L-diaminopimelate => meso-diaminopimelate (EC 5.1.1.7; DIAMINOPIMEPIM-RXN)
   enzyme: diaminopimelate epimerase, encoded by Zm00037ab028960, Zm00037ab065410, Zm00037ab066650, Zm00037ab137260, Zm00037ab143890, Zm00037ab388710, Zm00037ab414600
7. meso-diaminopimelate + H+ => L-lysine + CO2 (EC 4.1.1.20; DIAMINOPIMDECARB-RXN)
   enzyme: diaminopimelate decarboxylase, encoded by Zm00037ab164980, Zm00037ab411210

Genes (33): Zm00037ab064710, Zm00037ab094870, Zm00037ab097430, Zm00037ab143220, Zm00037ab178380, Zm00037ab178390, Zm00037ab178410, Zm00037ab182470, Zm00037ab222200, Zm00037ab252800, Zm00037ab260260, Zm00037ab296810, Zm00037ab313390, Zm00037ab425200, Zm00037ab216730, Zm00037ab073500, Zm00037ab231700, Zm00037ab392870, Zm00037ab001140, Zm00037ab177210, Zm00037ab402420, Zm00037ab008510, Zm00037ab014390, Zm00037ab400180, Zm00037ab028960, Zm00037ab065410, Zm00037ab066650, Zm00037ab137260, Zm00037ab143890, Zm00037ab388710, Zm00037ab414600, Zm00037ab164980, Zm00037ab411210
